Organism: Cardamine hirsuta
Source: MapMan bin assignment (PLAZA 5.0)

Genes assigned to this bin (1):
- CARHR185320

MapMan bin: Protein translocation > chloroplast > thylakoid membrane Tat translocation system > component Tha4
Identifier: 23.1.6.2
Parent bin: Protein translocation > chloroplast > thylakoid membrane Tat translocation system
